MapMan bin: Chromatin organisation > nucleosome remodeling > SWI/SNF chromatin remodeling complexes > plant-specific components > component LUH
Species: Digitaria exilis
Database: MapMan bin assignment (PLAZA 5.0)
Identifier: 12.4.1.3.4
Parent bin: Chromatin organisation > nucleosome remodeling > SWI/SNF chromatin remodeling complexes > plant-specific components

Genes assigned to this bin (8):
- Dexi1A01G0031100
- Dexi5A01G0019700
- Dexi1B01G0030100
- Dexi9A01G0000140
- Dexi9B01G0000170
- Dexi5B01G0019890
- Dexi5A01G0019690
- Dexi5B01G0019880
